One subsystem of AGORA2 Roseburia faecis ERR2230155, a genome-scale metabolic model of Roseburia faecis ERR2230155, version 2.01: 142 reactions and 17 genes (part 2 of 2).

- H2O + Phosphatidylglycerophosphate (12-methyl-tetradecanoyl, anteiso-C15) => Phosphatidylglycerol (12-methyl-tetradecanoyl, anteiso-C15) + phosphate in the cytosol. anteisopentadecanoyl-Phosphatidylglycerophosphate phosphohydrolase (EC 3.1.3.27), encoded by ERR2230155.contigs.RAST.CDS.1446 or ERR2230155.contigs.RAST.CDS.450.
- fa12coa,Anteiso-C17:0 CoA Anteisoheptadecanoyl-CoA + Glycerol 3-phosphate => 1-anteisoheptadecanoyl-sn-glycerol 3-phosphate (14-methyl-hexadecanoyl, anteiso-C17) + CoA in the cytosol. anteisoheptadecanoyl-glycerol-3-phosphate O-acyltransferase (EC 2.3.1.15), encoded by ERR2230155.contigs.RAST.CDS.2263 and ERR2230155.contigs.RAST.CDS.2287.
- 1-anteisoheptadecanoyl-sn-glycerol 3-phosphate (14-methyl-hexadecanoyl, anteiso-C17) + fa12coa,Anteiso-C17:0 CoA Anteisoheptadecanoyl-CoA => CoA + 1,2-dianteisoheptadecanoyl-sn-glycerol 3-phosphate (14-methyl-hexadecanoyl, anteiso-C17) in the cytosol. anteisoheptadecanoyl-1-acylglycerol-3-phosphate O-acyltransferase (EC 2.3.1.51), encoded by ERR2230155.contigs.RAST.CDS.298 or ERR2230155.contigs.RAST.CDS.3141.
- CTP + H+ + 1,2-dianteisoheptadecanoyl-sn-glycerol 3-phosphate (14-methyl-hexadecanoyl, anteiso-C17) => CDP-1,2-dianteisoheptadecanoylglycerol (14-methyl-hexadecanoyl, anteiso-C17) + Diphosphate in the cytosol. anteisoheptadecanoyl-phosphatidate cytidylyltransferase (EC 2.7.7.41), encoded by ERR2230155.contigs.RAST.CDS.2074.
- CDP-1,2-dianteisoheptadecanoylglycerol (14-methyl-hexadecanoyl, anteiso-C17) + Glycerol 3-phosphate => CMP + H+ + Phosphatidylglycerophosphate (14-methyl-hexadecanoyl, anteiso-C17) in the cytosol. anteisoheptadecanoyl-CDPdiacylglycerolsn-glycerol-3-phosphate 3-phosphatidyltransferase (EC 2.7.8.5), encoded by ERR2230155.contigs.RAST.CDS.1884.
- H2O + Phosphatidylglycerophosphate (14-methyl-hexadecanoyl, anteiso-C17) => Phosphatidylglycerol (14-methyl-hexadecanoyl, anteiso-C17) + phosphate in the cytosol. anteisoheptadecanoyl-Phosphatidylglycerophosphate phosphohydrolase (EC 3.1.3.27), encoded by ERR2230155.contigs.RAST.CDS.1446 or ERR2230155.contigs.RAST.CDS.450.
- CDP-1,2-dianteisoheptadecanoylglycerol (14-methyl-hexadecanoyl, anteiso-C17) + L-serine => CMP + H+ + Phosphatidylserine (14-methyl-hexadecanoyl, anteiso-C17) in the cytosol. anteisoheptadecanoyl-CDPdiacylglycerol-serine O-phosphatidyltransferase (EC 2.7.8.8), no gene assigned.
- H+ + Phosphatidylserine (14-methyl-hexadecanoyl, anteiso-C17) => CO2 + Phosphatidylethanolamine (14-methyl-hexadecanoyl, anteiso-C17) in the cytosol. anteisoheptadecanoyl-phosphatidylserine decarboxylase (EC 4.1.1.65), no gene assigned.
- Glycerol 3-phosphate + H+ + fa1coa,Iso-C14:0 CoA Isotetradecanoyl-CoA => 1-isotetradecanoyl-sn-glycerol 3-phosphate (12-methyl-tridecanoyl, iso-C14) + CoA in the cytosol. isotetradecanoyl-glycerol-3-phosphate O-acyltransferase (EC 2.3.1.15), encoded by ERR2230155.contigs.RAST.CDS.2263 and ERR2230155.contigs.RAST.CDS.2287.
- 1-isotetradecanoyl-sn-glycerol 3-phosphate (12-methyl-tridecanoyl, iso-C14) + fa1coa,Iso-C14:0 CoA Isotetradecanoyl-CoA => CoA + H+ + 1,2-diisotetradecanoyl-sn-glycerol 3-phosphate (12-methyl-tridecanoyl, iso-C14) in the cytosol. isotetradecanoyl-1-acylglycerol-3-phosphate O-acyltransferase (EC 2.3.1.51), encoded by ERR2230155.contigs.RAST.CDS.3141 or ERR2230155.contigs.RAST.CDS.298.
- CTP + H+ + 1,2-diisotetradecanoyl-sn-glycerol 3-phosphate (12-methyl-tridecanoyl, iso-C14) => CDP-1,2-diisotetradecanoylglycerol (12-methyl-tridecanoyl, iso-C14) + Diphosphate in the cytosol. isotetradecanoyl-phosphatidate cytidylyltransferase (EC 2.7.7.41), encoded by ERR2230155.contigs.RAST.CDS.2074.
- CDP-1,2-diisotetradecanoylglycerol (12-methyl-tridecanoyl, iso-C14) + Glycerol 3-phosphate => CMP + H+ + Phosphatidylglycerophosphate (12-methyltridecanoyl, iso-C14) in the cytosol. isotetradecanoyl-CDPdiacylglycerolsn-glycerol-3-phosphate 3-phosphatidyltransferase (EC 2.7.8.5), encoded by ERR2230155.contigs.RAST.CDS.1884.
- H2O + Phosphatidylglycerophosphate (12-methyltridecanoyl, iso-C14) => Phosphatidylglycerol (12-methyltridecanoyl, iso-C14) + phosphate in the cytosol. isotetradecanoyl-Phosphatidylglycerophosphate phosphohydrolase (EC 3.1.3.27), encoded by ERR2230155.contigs.RAST.CDS.1446 or ERR2230155.contigs.RAST.CDS.450.
- Glycerol 3-phosphate + H+ + fa3coa,Iso-C15:0 CoA Isopentadecanoyl-CoA => 1-isopentadecanoyl-sn-glycerol 3-phosphate (13-methyl-tetradecanoyl, iso-C15) + CoA in the cytosol. isopentadecanoyl-glycerol-3-phosphate O-acyltransferase (EC 2.3.1.15), encoded by ERR2230155.contigs.RAST.CDS.2263 and ERR2230155.contigs.RAST.CDS.2287.
- 1-isopentadecanoyl-sn-glycerol 3-phosphate (13-methyl-tetradecanoyl, iso-C15) + fa3coa,Iso-C15:0 CoA Isopentadecanoyl-CoA => CoA + H+ + 1,2-diisopentadecanoyl-sn-glycerol 3-phosphate (13-methyl-tetradecanoyl, iso-C15) in the cytosol. isopentadecanoyl-1-acylglycerol-3-phosphate O-acyltransferase (EC 2.3.1.51), encoded by ERR2230155.contigs.RAST.CDS.3141 or ERR2230155.contigs.RAST.CDS.298.
- CTP + H+ + 1,2-diisopentadecanoyl-sn-glycerol 3-phosphate (13-methyl-tetradecanoyl, iso-C15) => CDP-1,2-diisopentadecanoylglycerol (13-methyl-tetradecanoyl, iso-C15) + Diphosphate in the cytosol. isopentadecanoyl-phosphatidate cytidylyltransferase (EC 2.7.7.41), encoded by ERR2230155.contigs.RAST.CDS.2074.
- CDP-1,2-diisopentadecanoylglycerol (13-methyl-tetradecanoyl, iso-C15) + Glycerol 3-phosphate => CMP + H+ + Phosphatidylglycerophosphate (13-methyltetradecanoyl, iso-C15) in the cytosol. isopentadecanoyl-CDPdiacylglycerolsn-glycerol-3-phosphate 3-phosphatidyltransferase (EC 2.7.8.5), encoded by ERR2230155.contigs.RAST.CDS.1884.
- H2O + Phosphatidylglycerophosphate (13-methyltetradecanoyl, iso-C15) => Phosphatidylglycerol (13-methyltetradecanoyl, iso-C15) + phosphate in the cytosol. isopentadecanoyl-Phosphatidylglycerophosphate phosphohydrolase (EC 3.1.3.27), encoded by ERR2230155.contigs.RAST.CDS.450 or ERR2230155.contigs.RAST.CDS.1446.
- Glycerol 3-phosphate + H+ + fa6coa,Iso-C16:0 CoA Isohexadecanoyl-CoA => 1-isohexadecanoyl-sn-glycerol 3-phosphate (14-methyl-pentadecanoyl, iso-C16) + CoA in the cytosol. isohexadecanoyl-glycerol-3-phosphate O-acyltransferase (EC 2.3.1.15), encoded by ERR2230155.contigs.RAST.CDS.2263 and ERR2230155.contigs.RAST.CDS.2287.
- 1-isohexadecanoyl-sn-glycerol 3-phosphate (14-methyl-pentadecanoyl, iso-C16) + fa6coa,Iso-C16:0 CoA Isohexadecanoyl-CoA => CoA + H+ + 1,2-diisohexadecanoyl-sn-glycerol 3-phosphate (14-methyl-pentadecanoyl, iso-C16) in the cytosol. isohexadecanoyl-1-acylglycerol-3-phosphate O-acyltransferase (EC 2.3.1.51), encoded by ERR2230155.contigs.RAST.CDS.3141 or ERR2230155.contigs.RAST.CDS.298.
- CTP + H+ + 1,2-diisohexadecanoyl-sn-glycerol 3-phosphate (14-methyl-pentadecanoyl, iso-C16) => CDP-1,2-diisohexadecanoylglycerol (14-methyl-pentadecanoyl, iso-C16) + Diphosphate in the cytosol. isohexadecanoyl-phosphatidate cytidylyltransferase (EC 2.7.7.41), encoded by ERR2230155.contigs.RAST.CDS.2074.
- CDP-1,2-diisohexadecanoylglycerol (14-methyl-pentadecanoyl, iso-C16) + Glycerol 3-phosphate => CMP + H+ + Phosphatidylglycerophosphate (14-methylpentadecanoyl, iso-C16) in the cytosol. isohexadecanoyl-CDPdiacylglycerolsn-glycerol-3-phosphate 3-phosphatidyltransferase (EC 2.7.8.5), encoded by ERR2230155.contigs.RAST.CDS.1884.
- H2O + Phosphatidylglycerophosphate (14-methylpentadecanoyl, iso-C16) => Phosphatidylglycerol (14-methylpentadecanoyl, iso-C16) + phosphate in the cytosol. isohexadecanoyl-Phosphatidylglycerophosphate phosphohydrolase (EC 3.1.3.27), encoded by ERR2230155.contigs.RAST.CDS.1446 or ERR2230155.contigs.RAST.CDS.450.
- Glycerol 3-phosphate + fa11coa, Iso-C17:0 CoA Isoheptadecanoyl-CoA => 1-isoheptadecanoyl-sn-glycerol 3-phosphate (15-methyl-hexadecanoyl, iso-C17) + CoA in the cytosol. isoheptadecanoyl-glycerol-3-phosphate O-acyltransferase (EC 2.3.1.15), encoded by ERR2230155.contigs.RAST.CDS.2263 and ERR2230155.contigs.RAST.CDS.2287.
- 1-isoheptadecanoyl-sn-glycerol 3-phosphate (15-methyl-hexadecanoyl, iso-C17) + fa11coa, Iso-C17:0 CoA Isoheptadecanoyl-CoA => CoA + 1,2-diisoheptadecanoyl-sn-glycerol 3-phosphate (15-methyl-hexadecanoyl, iso-C17) in the cytosol. isoheptadecanoyl-1-acylglycerol-3-phosphate O-acyltransferase (EC 2.3.1.51), encoded by ERR2230155.contigs.RAST.CDS.3141 or ERR2230155.contigs.RAST.CDS.298.
- CTP + H+ + 1,2-diisoheptadecanoyl-sn-glycerol 3-phosphate (15-methyl-hexadecanoyl, iso-C17) => CDP-1,2-diisoheptadecanoylglycerol (15-methyl-hexadecanoyl, iso-C17) + Diphosphate in the cytosol. isoheptadecanoyl-phosphatidate cytidylyltransferase (EC 2.7.7.41), encoded by ERR2230155.contigs.RAST.CDS.2074.
- CDP-1,2-diisoheptadecanoylglycerol (15-methyl-hexadecanoyl, iso-C17) + Glycerol 3-phosphate => CMP + H+ + Phosphatidylglycerophosphate (15-methyl-hexadecanoyl, iso-C17) in the cytosol. isoheptadecanoyl-CDPdiacylglycerolsn-glycerol-3-phosphate 3-phosphatidyltransferase (EC 2.7.8.5), encoded by ERR2230155.contigs.RAST.CDS.1884.
- H2O + Phosphatidylglycerophosphate (15-methyl-hexadecanoyl, iso-C17) => Phosphatidylglycerol (15-methyl-hexadecanoyl, iso-C17) + phosphate in the cytosol. isoheptadecanoyl-Phosphatidylglycerophosphate phosphohydrolase (EC 3.1.3.27), encoded by ERR2230155.contigs.RAST.CDS.1446 or ERR2230155.contigs.RAST.CDS.450.
- CDP-1,2-diisoheptadecanoylglycerol (15-methyl-hexadecanoyl, iso-C17) + L-serine => CMP + H+ + Phosphatidylserine (15-methyl-hexadecanoyl, iso-C17) in the cytosol. isoheptadecanoyl-CDPdiacylglycerol-serine O-phosphatidyltransferase (EC 2.7.8.8), no gene assigned.
- H+ + Phosphatidylserine (15-methyl-hexadecanoyl, iso-C17) => CO2 + Phosphatidylethanolamine (15-methyl-hexadecanoyl, iso-C17) in the cytosol. isoheptadecanoyl-phosphatidylserine decarboxylase (EC 4.1.1.65), no gene assigned.
- CTP + Glycerol 3-phosphate + H+ => CDPglycerol + Diphosphate in the cytosol. glycerol-3-phosphate cytidylyltransferase (EC 2.7.7.39), no gene assigned.
- Glycerol 3-phosphate + NAD+ <=> Dihydroxyacetone phosphate + H+ + NADH in the cytosol. Glycerol-3-Phosphate Dehydrogenase (NAD) (EC 1.1.1.94), encoded by ERR2230155.contigs.RAST.CDS.3564 or ERR2230155.contigs.RAST.CDS.2262.
- Glycerol 3-phosphate + NADP+ => Dihydroxyacetone phosphate + H+ + NADPH in the cytosol. glycerol-3-phosphate dehydrogenase (NADP) (EC 1.1.1.94), encoded by ERR2230155.contigs.RAST.CDS.3564 or ERR2230155.contigs.RAST.CDS.2262.
- 1-Acyl-sn-glycero-3-phosphoethanolamine (n-C12:0) + H2O => laurate + sn-Glycero-3-phosphoethanolamine + H+ in the cytosol. Lysophospholipase L1 (2-acylglycerophosphoethanolamine, n-C12:0) (EC 3.1.1.5), encoded by ERR2230155.contigs.RAST.CDS.1107.
- 1-Acyl-sn-glycero-3-phosphoethanolamine (n-C14:0) + H2O => sn-Glycero-3-phosphoethanolamine + H+ + tetradecanoate (n-C14:0) in the cytosol. Lysophospholipase L1 (2-acylglycerophosphoethanolamine, n-C14:0) (EC 3.1.1.5), encoded by ERR2230155.contigs.RAST.CDS.1107.
- 1-Acyl-sn-glycero-3-phosphoethanolamine (n-C14:1) + H2O => sn-Glycero-3-phosphoethanolamine + H+ + tetradecenoate (n-C14:1) in the cytosol. Lysophospholipase L1 (2-acylglycerophosphoethanolamine, n-C14:1) (EC 3.1.1.5), encoded by ERR2230155.contigs.RAST.CDS.1107.
- 1-Acyl-sn-glycero-3-phosphoethanolamine (n-C16:0) + H2O => sn-Glycero-3-phosphoethanolamine + H+ + Hexadecanoate (n-C16:0) in the cytosol. Lysophospholipase L1 (2-acylglycerophosphoethanolamine, n-C16:0) (EC 3.1.1.5), encoded by ERR2230155.contigs.RAST.CDS.1107.
- 1-Acyl-sn-glycero-3-phosphoethanolamine (n-C16:1) + H2O => sn-Glycero-3-phosphoethanolamine + H+ + Hexadecenoate (n-C16:1) in the cytosol. Lysophospholipase L1 (2-acylglycerophosphoethanolamine, n-C16:1) (EC 3.1.1.5), encoded by ERR2230155.contigs.RAST.CDS.1107.
- 1-Acyl-sn-glycero-3-phosphoethanolamine (n-C18:0) + H2O => sn-Glycero-3-phosphoethanolamine + H+ + octadecanoate (n-C18:0) in the cytosol. Lysophospholipase L1 (2-acylglycerophosphoethanolamine, n-C18:0) (EC 3.1.1.5), encoded by ERR2230155.contigs.RAST.CDS.1107.
- 1-Acyl-sn-glycero-3-phosphoethanolamine (n-C18:1) + H2O => sn-Glycero-3-phosphoethanolamine + H+ + octadecenoate (n-C18:1) in the cytosol. Lysophospholipase L1 (2-acylglycerophosphoethanolamine, n-C18:1) (EC 3.1.1.5), encoded by ERR2230155.contigs.RAST.CDS.1107.
- 1-Acyl-sn-glycero-3-phosphoglycerol (n-C12:0) + H2O => laurate + Glycerophosphoglycerol + H+ in the cytosol. Lysophospholipase L1 (2-acylglycerophosphoglycerol, n-C12:0) (EC 3.1.1.5), encoded by ERR2230155.contigs.RAST.CDS.1107.
- 1-Acyl-sn-glycero-3-phosphoglycerol (n-C14:0) + H2O => Glycerophosphoglycerol + H+ + tetradecanoate (n-C14:0) in the cytosol. Lysophospholipase L1 (2-acylglycerophosphoglycerol, n-C14:0) (EC 3.1.1.5), encoded by ERR2230155.contigs.RAST.CDS.1107.
- 1-Acyl-sn-glycero-3-phosphoglycerol (n-C14:1) + H2O => Glycerophosphoglycerol + H+ + tetradecenoate (n-C14:1) in the cytosol. Lysophospholipase L1 (2-acylglycerophosphoglycerol, n-C14:1) (EC 3.1.1.5), encoded by ERR2230155.contigs.RAST.CDS.1107.
- 1-Acyl-sn-glycero-3-phosphoglycerol (n-C16:0) + H2O => Glycerophosphoglycerol + H+ + Hexadecanoate (n-C16:0) in the cytosol. Lysophospholipase L1 (2-acylglycerophosphoglycerol, n-C16:0) (EC 3.1.1.5), encoded by ERR2230155.contigs.RAST.CDS.1107.
- 1-Acyl-sn-glycero-3-phosphoglycerol (n-C16:1) + H2O => Glycerophosphoglycerol + H+ + Hexadecenoate (n-C16:1) in the cytosol. Lysophospholipase L1 (2-acylglycerophosphoglycerol, n-C16:1) (EC 3.1.1.5), encoded by ERR2230155.contigs.RAST.CDS.1107.
- 1-Acyl-sn-glycero-3-phosphoglycerol (n-C18:0) + H2O => Glycerophosphoglycerol + H+ + octadecanoate (n-C18:0) in the cytosol. Lysophospholipase L1 (2-acylglycerophosphoglycerol, n-C18:0) (EC 3.1.1.5), encoded by ERR2230155.contigs.RAST.CDS.1107.
- 1-Acyl-sn-glycero-3-phosphoglycerol (n-C18:1) + H2O => Glycerophosphoglycerol + H+ + octadecenoate (n-C18:1) in the cytosol. Lysophospholipase L1 (2-acylglycerophosphoglycerol, n-C18:1) (EC 3.1.1.5), encoded by ERR2230155.contigs.RAST.CDS.1107.
- 2-dodecanoyl-sn-glycerol 3-phosphate + H2O => laurate + Glycerol 3-phosphate + 2 H+ in the cytosol. Lysophospholipase L2 (2-acylglycerophosphotidate, n-C12:0) (EC 3.1.1.5), encoded by ERR2230155.contigs.RAST.CDS.1107.
- 2-tetradecanoyl-sn-glycerol 3-phosphate + H2O => Glycerol 3-phosphate + 2 H+ + tetradecanoate (n-C14:0) in the cytosol. Lysophospholipase L2 (2-acylglycerophosphotidate, n-C14:0) (EC 3.1.1.5), encoded by ERR2230155.contigs.RAST.CDS.1107.
- 2-tetradec-7-enoyl-sn-glycerol 3-phosphate + H2O => Glycerol 3-phosphate + 2 H+ + tetradecenoate (n-C14:1) in the cytosol. Lysophospholipase L2 (2-acylglycerophosphotidate, n-C14:1) (EC 3.1.1.5), encoded by ERR2230155.contigs.RAST.CDS.1107.
- 2-hexadecanoyl-sn-glycerol 3-phosphate + H2O => Glycerol 3-phosphate + 2 H+ + Hexadecanoate (n-C16:0) in the cytosol. Lysophospholipase L2 (2-acylglycerophosphotidate, n-C16:0) (EC 3.1.1.5), encoded by ERR2230155.contigs.RAST.CDS.1107.
- 2-hexadec-9-enoyl-sn-glycerol 3-phosphate + H2O => Glycerol 3-phosphate + 2 H+ + Hexadecenoate (n-C16:1) in the cytosol. Lysophospholipase L2 (2-acylglycerophosphotidate, n-C16:1) (EC 3.1.1.5), encoded by ERR2230155.contigs.RAST.CDS.1107.
- 2-octadecanoyl-sn-glycerol 3-phosphate + H2O => Glycerol 3-phosphate + 2 H+ + octadecanoate (n-C18:0) in the cytosol. Lysophospholipase L2 (2-acylglycerophosphotidate, n-C18:0) (EC 3.1.1.5), encoded by ERR2230155.contigs.RAST.CDS.1107.
- 2-octadec-11-enoyl-sn-glycerol 3-phosphate + H2O => Glycerol 3-phosphate + 2 H+ + octadecenoate (n-C18:1) in the cytosol. Lysophospholipase L2 (2-acylglycerophosphotidate, n-C18:1) (EC 3.1.1.5), encoded by ERR2230155.contigs.RAST.CDS.1107.
- 2-Acyl-sn-glycero-3-phosphoethanolamine (n-C12:0) + H2O => laurate + sn-Glycero-3-phosphoethanolamine + H+ in the cytosol. Lysophospholipase L2 (2-acylglycerophosphoethanolamine, n-C12:0) (EC 3.1.1.5), encoded by ERR2230155.contigs.RAST.CDS.1107.
- 2-Acyl-sn-glycero-3-phosphoethanolamine (n-C14:0) + H2O => sn-Glycero-3-phosphoethanolamine + H+ + tetradecanoate (n-C14:0) in the cytosol. Lysophospholipase L2 (2-acylglycerophosphoethanolamine, n-C14:0) (EC 3.1.1.5), encoded by ERR2230155.contigs.RAST.CDS.1107.
- 2-Acyl-sn-glycero-3-phosphoethanolamine (n-C14:1) + H2O => sn-Glycero-3-phosphoethanolamine + H+ + tetradecenoate (n-C14:1) in the cytosol. Lysophospholipase L2 (2-acylglycerophosphoethanolamine, n-C14:1) (EC 3.1.1.5), encoded by ERR2230155.contigs.RAST.CDS.1107.
- 2-Acyl-sn-glycero-3-phosphoethanolamine (n-C16:0) + H2O => sn-Glycero-3-phosphoethanolamine + H+ + Hexadecanoate (n-C16:0) in the cytosol. Lysophospholipase L2 (2-acylglycerophosphoethanolamine, n-C16:0) (EC 3.1.1.5), encoded by ERR2230155.contigs.RAST.CDS.1107.
- 2-Acyl-sn-glycero-3-phosphoethanolamine (n-C16:1) + H2O => sn-Glycero-3-phosphoethanolamine + H+ + Hexadecenoate (n-C16:1) in the cytosol. Lysophospholipase L2 (2-acylglycerophosphoethanolamine, n-C16:1) (EC 3.1.1.5), encoded by ERR2230155.contigs.RAST.CDS.1107.
- 2-Acyl-sn-glycero-3-phosphoethanolamine (n-C18:0) + H2O => sn-Glycero-3-phosphoethanolamine + H+ + octadecanoate (n-C18:0) in the cytosol. Lysophospholipase L2 (2-acylglycerophosphoethanolamine, n-C18:0) (EC 3.1.1.5), encoded by ERR2230155.contigs.RAST.CDS.1107.
- 2-Acyl-sn-glycero-3-phosphoethanolamine (n-C18:1) + H2O => sn-Glycero-3-phosphoethanolamine + H+ + octadecenoate (n-C18:1) in the cytosol. Lysophospholipase L2 (2-acylglycerophosphoethanolamine, n-C18:1) (EC 3.1.1.5), encoded by ERR2230155.contigs.RAST.CDS.1107.
- 2-Acyl-sn-glycero-3-phosphoglycerol (n-C12:0) + H2O => laurate + Glycerophosphoglycerol + H+ in the cytosol. Lysophospholipase L2 (2-acylglycerophosphoglycerol, n-C12:0) (EC 3.1.1.5), encoded by ERR2230155.contigs.RAST.CDS.1107.
- 2-Acyl-sn-glycero-3-phosphoglycerol (n-C14:0) + H2O => Glycerophosphoglycerol + H+ + tetradecanoate (n-C14:0) in the cytosol. Lysophospholipase L2 (2-acylglycerophosphoglycerol, n-C14:0) (EC 3.1.1.5), encoded by ERR2230155.contigs.RAST.CDS.1107.
- 2-Acyl-sn-glycero-3-phosphoglycerol (n-C14:1) + H2O => Glycerophosphoglycerol + H+ + tetradecenoate (n-C14:1) in the cytosol. Lysophospholipase L2 (2-acylglycerophosphoglycerol, n-C14:1) (EC 3.1.1.5), encoded by ERR2230155.contigs.RAST.CDS.1107.
- 2-Acyl-sn-glycero-3-phosphoglycerol (n-C16:0) + H2O => Glycerophosphoglycerol + H+ + Hexadecanoate (n-C16:0) in the cytosol. Lysophospholipase L2 (2-acylglycerophosphoglycerol, n-C16:0) (EC 3.1.1.5), encoded by ERR2230155.contigs.RAST.CDS.1107.
- 2-Acyl-sn-glycero-3-phosphoglycerol (n-C16:1) + H2O => Glycerophosphoglycerol + H+ + Hexadecenoate (n-C16:1) in the cytosol. Lysophospholipase L2 (2-acylglycerophosphoglycerol, n-C16:1) (EC 3.1.1.5), encoded by ERR2230155.contigs.RAST.CDS.1107.
- 2-Acyl-sn-glycero-3-phosphoglycerol (n-C18:0) + H2O => Glycerophosphoglycerol + H+ + octadecanoate (n-C18:0) in the cytosol. Lysophospholipase L2 (2-acylglycerophosphoglycerol, n-C18:0) (EC 3.1.1.5), encoded by ERR2230155.contigs.RAST.CDS.1107.
- 2-Acyl-sn-glycero-3-phosphoglycerol (n-C18:1) + H2O => Glycerophosphoglycerol + H+ + octadecenoate (n-C18:1) in the cytosol. Lysophospholipase L2 (2-acylglycerophosphoglycerol, n-C18:1) (EC 3.1.1.5), encoded by ERR2230155.contigs.RAST.CDS.1107.

Subsystem: Glycerophospholipid metabolism